MapMan bin: Protein modification > acetylation > NatA/NatE N-terminal acetylase complexes
Species: Zea mays
Database: MapMan bin assignment (MapMan store resource 537)
Identifier: 18.2.1
Parent bin: Protein modification > acetylation
Child terms with annotated genes: Protein modification > acetylation > NatA/NatE N-terminal acetylase complexes > NatA catalytic component NAA10 (2); Protein modification > acetylation > NatA/NatE N-terminal acetylase complexes > NatE catalytic component NAA50 (1); Protein modification > acetylation > NatA/NatE N-terminal acetylase complexes > shared auxiliary component NAA15 (1); Protein modification > acetylation > NatA/NatE N-terminal acetylase complexes > shared regulatory component HYPK (3)

Protein modification > acetylation > NatA/NatE N-terminal acetylase complexes > NatA catalytic component NAA10 (2):
LOC100272537, LOC541935

Protein modification > acetylation > NatA/NatE N-terminal acetylase complexes > NatE catalytic component NAA50 (1):
- LOC100282487 (uncharacterized LOC100282487)

Protein modification > acetylation > NatA/NatE N-terminal acetylase complexes > shared auxiliary component NAA15 (1):
- LOC100274696 (uncharacterized LOC100274696)

Protein modification > acetylation > NatA/NatE N-terminal acetylase complexes > shared regulatory component HYPK (3):
- Zm00001d038949
- Zm00001d042829
- Zm00001d053294
